Propanoyl-CoA degradation in Hyphomicrobium album

Class: Metabolic intermediate metabolism. Proteins placed by automatic annotation (unreviewed entries).

Sub-pathway: succinyl-CoA from propanoyl-CoA
Step 1 of 3: propionyl-CoA carboxylase (EC 6.4.1.3). Genes: GIW81_01365 (A0A6I3KH08)
  propanoyl-CoA + hydrogencarbonate + ATP = (S)-methylmalonyl-CoA + ADP + phosphate + H(+) [RHEA:23720]
